DUMP biosynthesis in Pseudidiomarina indica

Class: Pyrimidine metabolism. Proteins placed by automatic annotation (unreviewed entries).

Sub-pathway: dUMP from dCTP (dUTP route)
Step 1 of 2: dCTP deaminase (EC 3.5.4.13). Genes: dcd (SAMN02927930_00078, A0A1G6A1W1)
  dCTP + H2O + H(+) = dUTP + NH4(+) [RHEA:22680]
